Organism: Eragrostis curvula
Source: MapMan bin assignment (PLAZA 5.0)

Genes assigned to this bin (1):
- EJB05_07885

MapMan bin: Photosynthesis > calvin cycle > phosphopentose epimerase
Identifier: 1.2.10
Parent bin: Photosynthesis > calvin cycle
